Cobalamine/B12 biosynthesis in Paraclostridium bifermentans DSM 14991

Genome GCF_019916025.1 (Clostridia); 18 of 24 orthologous groups present.

- CysG, Uroporphyrinogen-III C-methyltransferase (COG0007; EC 2.1.1.107): KXZ80_RS14460 (WP_021431544.1, 500 aa)
  uroporphyrinogen III + 2 S-adenosyl-L-methionine = precorrin-2 + 2 S-adenosyl-L-homocysteine + H(+)
- CobF, Precorrin-2 methylase (COG2243; EC 2.1.1.130): KXZ80_RS14475 (WP_021431541.1, 236 aa)
  precorrin-2 + S-adenosyl-L-methionine = precorrin-3A + S-adenosyl-L-homocysteine + H(+)
- CobJ, Precorrin-3B methylase (COG1010; EC 2.1.1.131): KXZ80_RS14490 (WP_021431538.1, 240 aa)
  precorrin-3B + S-adenosyl-L-methionine = precorrin-4 + S-adenosyl-L-homocysteine + 3 H(+)
- CobM, Precorrin-4 methylase (COG2875; EC 2.1.1.133;EC 2.1.1.271): KXZ80_RS14500 (WP_021431536.1, 250 aa)
  precorrin-4 + S-adenosyl-L-methionine = precorrin-5 + S-adenosyl-L-homocysteine; Co-precorrin-4 + S-adenosyl-L-methionine = Co-precorrin-5A + S-adenosyl-L-homocysteine + H(+)
- CobK, Precorrin-6x reductase (COG2099; EC 1.3.1.54): KXZ80_RS14485 (WP_021431539.1, 251 aa)
  precorrin-6B + NADP(+) = precorrin-6A + NADPH + 2 H(+)
- CobL, Precorrin-6B methylase 1 (COG2241; EC 2.1.1.132): KXZ80_RS14510 (WP_021431534.1, 202 aa)
  precorrin-6B + 2 S-adenosyl-L-methionine = precorrin-8X + 2 S-adenosyl-L-homocysteine + CO2 + 3 H(+)
- CobL, Precorrin-6B methylase 2 (COG2242; EC 2.1.1.132): KXZ80_RS14505 (WP_021431535.1, 185 aa)
  precorrin-6B + 2 S-adenosyl-L-methionine = precorrin-8X + 2 S-adenosyl-L-homocysteine + CO2 + 3 H(+)
- CobH, Precorrin-8X methylmutase CbiC/CobH (COG2082; EC 5.4.99.61): KXZ80_RS14520 (WP_021431532.1, 210 aa)
  precorrin-8X + 3 H(+) = hydrogenobyrinate
- CobB, Cobyrinic acid a,c-diamide synthase (COG1797; EC 6.3.5.9;EC6.3.5.11): KXZ80_RS14540 (WP_021431528.1, 451 aa)
  hydrogenobyrinate + 2 L-glutamine + 2 ATP + 2 H2O = hydrogenobyrinate a,c-diamide + 2 L-glutamate + 2 ADP + 2 phosphate + 2 H(+); cob(II)yrinate + 2 L-glutamine + 2 ATP + 2 H2O = cob(II)yrinate a,c diamide + 2 L-glutamate + 2 ADP + 2 phosphate + 2 H(+)
- PduO, Cob(II)alamin adenosyltransferase (COG2096; EC 2.5.1.17): KXZ80_RS10620 (WP_021433454.1, 169 aa)
  (1) 2 cob(II)alamin + reduced [electron-transfer flavoprotein] + 2 ATP = 2 adenosylcob(III)alamin + 2 triphosphate + oxidized [electron-transfer flavoprotein] + 3 H(+). (2) 2 cob(II)yrinate a,c diamide + reduced [electron-transfer flavoprotein] + 2 ATP = 2 adenosylcob(III)yrinate a,c-diamide + 2 triphosphate + oxidized [electron-transfer flavoprotein] + 3 H(+)
- CobQ, Cobyric acid synthase (COG1492; EC 6.3.5.10): KXZ80_RS14545 (WP_021431527.1, 503 aa)
  adenosylcob(III)yrinate a,c-diamide + 4 L-glutamine + 4 ATP + 4 H2O = adenosylcob(III)yrate + 4 L-glutamate + 4 ADP + 4 phosphate + 4 H(+)
- CbiB, Cobalamin biosynthesis protein CobD/CbiB (COG1270; EC 6.3.1.10): KXZ80_RS14535 (WP_021431529.1, 318 aa)
  (1) (R)-1-aminopropan-2-yl phosphate + adenosylcob(III)yrate + ATP = adenosylcob(III)inamide phosphate + ADP + phosphate + H(+). (2) (R)-1-aminopropan-2-ol + adenosylcob(III)yrate + ATP = adenosylcob(III)inamide + ADP + phosphate + H(+)
- CobU, Adenosyl cobinamide kinase/adenosyl cobinamide phosphate guanylyltransferase (COG2087; EC 2.7.7.62;EC 2.7.1.156): KXZ80_RS14560 (WP_021431524.1, 186 aa)
  adenosylcob(III)inamide phosphate + GTP + H(+) = adenosylcob(III)inamide-GDP + diphosphate; (1) adenosylcob(III)inamide + GTP = adenosylcob(III)inamide phosphate + GDP + H(+). (2) adenosylcob(III)inamide + ATP = adenosylcob(III)inamide phosphate + ADP + H(+)
- CobS, Cobalamin synthase CobS (adenosylcobinamide-GDP ribazoletransferase) (COG0368; EC 2.7.8.26): KXZ80_RS14555 (WP_021431525.1, 256 aa)
  (1) alpha-ribazole + adenosylcob(III)inamide-GDP = adenosylcob(III)alamin + GMP + H(+). (2) alpha-ribazole 5'-phosphate + adenosylcob(III)inamide-GDP = adenosylcob(III)alamin 5'-phosphate + GMP + H(+)
- CbiK, Cobalamin biosynthesis protein CbiK, Co2+ chelatase (COG4822; EC 4.99.1.3): KXZ80_RS14480 (WP_021431540.1, 264 aa)
  (1) Co-sirohydrochlorin + 2 H(+) = sirohydrochlorin + Co(2+). (2) Co-precorrin-2 + 3 H(+) = precorrin-2 + Co(2+)
- CbiG, Cobalt-precorrin 5A hydrolase (COG2073; EC 3.7.1.12): KXZ80_RS14495 (WP_226883741.1, 361 aa)
  Co-precorrin-5A + H2O = Co-precorrin-5B + acetaldehyde + H(+)
- CbiD, Cobalt-precorrin-5B methyltransferase (COG1903; EC 2.1.1.195): KXZ80_RS14515 (WP_021431533.1, 375 aa)
  Co-precorrin-5B + S-adenosyl-L-methionine = Co-precorrin-6A + S-adenosyl-L-homocysteine
- CobT, NaMN:DMB phosphoribosyltransferase (COG2038; EC 2.4.2.21): KXZ80_RS14565 (WP_021428142.1, 348 aa)
  5,6-dimethylbenzimidazole + nicotinate beta-D-ribonucleotide = alpha-ribazole 5'-phosphate + nicotinate + H(+)
Not found in this genome: CobN (COG1429), CobT2 (COG4547), BtuR (COG2109), CobY (COG2266), SirB (COG2138), CbiZ (COG1865)
